EMBL GEMs Nitratireductor soli ZZ 1: genome-scale metabolic model of Nitratireductor soli ZZ 1
Built automatically with CarveMe from the RefSeq genome (Machado et al. 2018, PMID 30192979).

The model has 1704 reactions, 1223 metabolites and 979 genes. Metabolites by compartment: cytosol 867, periplasm 202, extracellular space 154.
The model file names no subsystems; reactions are grouped by the subsystem or pathway that their identifiers have in BiGG, VMH, KEGG or MetaCyc, so a group may be only a fragment of its pathway.

Subsystems (reactions, genes):
- Exchange and demand reactions: 154, 0
- Transport, Inner Membrane: 140, 125
- Cofactor and Prosthetic Group Biosynthesis: 128, 108
- Glycerophospholipid metabolism: 117, 18
- Cell Envelope Biosynthesis: 115, 46
- Nucleotide Salvage Pathway: 95, 62
- Alternate Carbon Metabolism: 91, 91
- Transport, Outer Membrane Porin: 80, 3
- Transport: 64, 86
- Membrane Lipid Metabolism: 54, 40
- Inorganic Ion Transport and Metabolism: 40, 36
- Arginine and proline metabolism: 38, 44
- Murein Recycling: 31, 25
- Purine and Pyrimidine Biosynthesis: 24, 25
- Valine, leucine, and isoleucine metabolism: 21, 24
- Transport, extracellular: 19, 18
- Transport, Outer Membrane: 18, 5
- Reactions with no subsystem: 18, 15
- Tyrosine, Tryptophan, and Phenylalanine Metabolism: 18, 24
- Methionine Metabolism: 17, 15
- Oxidative Phosphorylation: 17, 25
- Lysine metabolism: 16, 12
- Folate Metabolism: 16, 16
- Histidine metabolism: 16, 17
- Glycolysis / Gluconeogenesis: 15, 17
- PHAs Metabolism: 14, 1
- Pentose phosphate pathway: 14, 11
- Murein Biosynthesis: 13, 8
- Amino acids and related molecules: 13, 10
- Threonine and Lysine Metabolism: 13, 21
- Lipopolysaccharide Biosynthesis / Recycling: 11, 10
- Citric Acid Cycle: 10, 11
- Cysteine Metabolism: 10, 18
- Membrane Metabolism: 10, 1
- 4 hydroxyphenylacetate catabolism: 8, 8
- Aromatic Compounds Degradation, B Ketoadipate pathway: 8, 12
- Vitamins and Cofactor Biosynthesis: 8, 6
- Pyruvate metabolism: 8, 7
- Carbohydrates and related molecules: 8, 4
- Glycine and Serine Metabolism: 8, 10
- Nucleotides and nucleic acids: 7, 6
- Alanine and Aspartate Metabolism: 7, 13
- Nitrogen metabolism: 7, 11
- Tyrosine metabolism: 6, 7
- Lipids: 6, 3
- Aromatic Compound degradation: 6, 3
- Fatty acid synthesis: 6, 6
- Fatty Acid Metabolism: 6, 0
- Anaplerotic Reactions: 6, 8
- Central Metabolism: 5, 8
- NAD Metabolism: 5, 6
- Methylglyoxal Metabolism: 4, 5
- Valine, leucine and isoleucine degradation: 4, 3
- Glycine, serine, alanine, and threonine metabolism: 4, 4
- Glycolysis: 3, 2
- Fatty Acid Degradation: 3, 5
- Butanoate metabolism: 3, 3
- Lysine biosynthesis: 3, 2
- Nucleotides: 3, 1
- TCA cycle: 3, 5
- Glycerolipid metabolism: 3, 4
- Other Amino Acid Metabolism: 3, 6
- Glycine, serine and threonine metabolism: 3, 4
- Pyrimidine catabolism: 3, 3
- Polyprenyl Metabolism: 3, 2
- Fatty acid activation: 3, 4
- Phosphate and sulfur: 3, 1
- Glutamate metabolism: 3, 6
- Phenylalanine metabolism: 3, 7
- Propanoate metabolism: 2, 4
- Nucleotide Metabolism: 2, 2
- Amino Acid Metabolism: 2, 4
- ATP-driven transport: 2, 8
- Aromatic Compounds Degradation, Toluene Pathway: 2, 2
- Folate biosynthesis: 2, 3
- Fructose and mannose metabolism: 2, 1
- Putative Transporters: 2, 0
- Galactose metabolism: 2, 0
- Glyoxylate and dicarboxylate metabolism: 2, 4
- Glyoxylate Metabolism: 2, 4
- Biomass and maintenance functions: 2, 2
- Gluconeogenesis: 2, 2
- Respiration: 2, 2
- Benzoate degradation: 1, 2
- Carbohydrate Metabolism: 1, 0
- Transport of unknown mechanism: 1, 0
- Coenzymes and prosthetic groups: 1, 1
- Purine metabolism (De novo): 1, 2
- IMP Biosynthesis: 1, 2
- Stickland Reaction: 1, 1
- Redox Metabolism: 1, 2
- Phenylalanine, tyrosine and tryptophan biosynthesis: 1, 0
- Sulfur metabolism: 1, 1
- Alternate Carbon and Nitrogen source, Amines and Polyamines Metabolism: 1, 2
- Cellulose Metabolism: 1, 1
- Phenylacetyl-CoA pathway: 1, 3
- Methane metabolism: 1, 2
- Membrane bioenergetics: 1, 0
- Photosynthesis: 1, 0
- One carbon pool by folate: 1, 1
- Calvin cycle/Pentose phosphate pathway: 1, 1
- Purine metabolism: 1, 1
- Fatty acid elongation: 1, 2
- Channel-type facilitator: 1, 6
- Laminarine Metabolism: 1, 1
- Starch and sucrose metabolism: 1, 1
- 1 2 Propanediol Catabolism: 1, 1
- Inositol Metabolism: 1, 2
- Other: 1, 0
- Glutathione metabolism: 1, 1
- Vitamin B6 metabolism: 1, 1
- Alanine, aspartate and glutamate metabolism: 1, 2
- Oxidoreduction of electron transfer metabolites: 1, 1
- SUCC transport: 1, 1
- Cofactor and Prosthetic Group Metabolism: 1, 3
- Tryptophan metabolism: 1, 4
- Transport, ABC system: 1, 5

Biomass reaction Biomass reaction: 0.000215957 10-Formyltetrahydrofolate + 0.497466 L-Alanine + 0.000215957 S-Adenosyl-L-methionine + 0.286451 L-Arginine + 0.233442 L-Asparagine + 0.233442 L-Aspartate + 52.4155 ATP + 0.00504062 Calcium + 0.00504062 Chloride + 0.000557809 Coenzyme A + 9.68419e-05 Co2+ + 0.129292 CTP + 0.000686609 Cu2+ + 0.0886878 L-Cysteine + 0.0253397 DATP + 0.0261638 DCTP + 0.0261638 DGTP + 0.0253397 DTTP + 0.000215957 Flavin adenine dinucleotide oxidized + 0.00650293 Fe2+ + 0.00756142 Fe3+ + 0.254849 L-Glutamine + 0.254849 L-Glutamate + 0.59329 Glycine + 0.208303 GTP + 47.0666 H2O + 0.0917461 L-Histidine + 0.281354 L-Isoleucine + 0.189029 Potassium + 0.436303 L-Leucine + 0.332324 L-Lysine + 0.148832 L-Methionine + 0.00840103 Magnesium + 0.000215957 5,10-Methylenetetrahydrofolate + 0.000669178 Mn2+ + 9.68419e-05 Menaquinol 8 + 0.00177318 Nicotinamide adenine dinucleotide + 0.000432883 Nicotinamide adenine dinucleotide phosphate + 0.179414 L-Phenylalanine + 0.214074 L-Proline + 0.000215957 Pyridoxal 5'-phosphate + 0.000215957 Riboflavin + 0.208977 L-Serine + 0.004201 Sulfate + 0.000215957 5,6,7,8-Tetrahydrofolate + 0.000215957 Thiamine diphosphate + 0.245675 L-Threonine + 0.0550478 L-Tryptophan + 0.133541 L-Tyrosine + 0.0968419 Undecaprenyl-diphospho-N-acetylmuramoyl-(N-acetylglucosamine)-L-ala-D-glu-meso-2,6-diaminopimeloyl-D-ala-D-ala + 0.139553 UTP + 0.409798 L-Valine + 0.000330231 Zinc => 52.2462 ADP + 52.2462 H+ + 52.242 Phosphate + 0.749462 Diphosphate